MapMan bin: External stimuli response > gravity > sensing and signalling
Species: Glycine max
Database: MapMan bin assignment (MapMan store resource 533)
Identifier: 26.3.1
Parent bin: External stimuli response > gravity
Child terms with annotated genes: External stimuli response > gravity > sensing and signalling > ubiquitin protein ligase (SGR9) (2); External stimuli response > gravity > sensing and signalling > signalling protein factor (LAZY) (13); External stimuli response > gravity > sensing and signalling > regulatory protein factor (RLD) (5); External stimuli response > gravity > sensing and signalling > transcription factor (SHR) (6); External stimuli response > gravity > sensing and signalling > transcription factor (SCR) (2); External stimuli response > gravity > sensing and signalling > ubiquitin protein ligase (WAV3) (6); External stimuli response > gravity > sensing and signalling > signalling protein factor (ARG1) (6)

External stimuli response > gravity > sensing and signalling > ubiquitin protein ligase (SGR9) (2):
LOC100810879, LOC100818800

External stimuli response > gravity > sensing and signalling > signalling protein factor (LAZY) (13):
- glyma.07g088800
- LOC100775761 (protein DEEPER ROOTING 1)
- LOC100786825 (protein NEGATIVE GRAVITROPIC RESPONSE OF ROOTS)
- LOC100795458 (protein LAZY 1)
- LOC100808146 (protein DRO1-like)
- LOC100811893 (protein NEGATIVE GRAVITROPIC RESPONSE OF ROOTS)
- LOC100814844 (protein NEGATIVE GRAVITROPIC RESPONSE OF ROOTS)
- LOC102660341 (protein LAZY 1)
- LOC102661485 (protein LAZY 1)
- LOC102663986 (protein LAZY 1)
- LOC102665474 (protein DEEPER ROOTING 1)
- LOC102665678 (protein LAZY 1)
- LOC102666543 (protein LAZY 1)

External stimuli response > gravity > sensing and signalling > regulatory protein factor (RLD) (5):
glyma.11g168900, LOC100783270, LOC100805364, LOC100811999, LOC106796458

External stimuli response > gravity > sensing and signalling > transcription factor (SHR) (6):
LOC100778524, glyma.15g028600, LOC100818806, LOC100797072, LOC100820459, LOC100814082

External stimuli response > gravity > sensing and signalling > transcription factor (SCR) (2):
- LOC100803919 (protein SCARECROW)
- LOC100806779 (protein SCARECROW)

External stimuli response > gravity > sensing and signalling > ubiquitin protein ligase (WAV3) (6):
- LOC100794006 (E3 ubiquitin-protein ligase WAVH1)
- LOC100819417 (E3 ubiquitin-protein ligase WAV3)
- LOC100794888 (probable E3 ubiquitin-protein ligase EDA40)
- LOC100785742 (probable E3 ubiquitin-protein ligase EDA40)
- LOC100795015 (E3 ubiquitin-protein ligase WAV3)
- LOC100779269 (probable E3 ubiquitin-protein ligase EDA40)

External stimuli response > gravity > sensing and signalling > signalling protein factor (ARG1) (6):
LOC100791965, LOC100800929, LOC100777978, LOC100791554, glyma.07g156900, LOC100811270
